Organism: Deinococcus soli (ex Cha et al. 2016). Proteins placed by automatic annotation (unreviewed entries).

Sub-pathway: L-leucine from 3-methyl-2-oxobutanoate
Step 1 of 4: 2-isopropylmalate synthase (EC 2.3.3.13). Genes: leuA (SY84_00645, A0A0F7JIH2)
  3-methyl-2-oxobutanoate + acetyl-CoA + H2O = (2S)-2-isopropylmalate + CoA + H(+) [RHEA:21524]
Step 2 of 4: 3-isopropylmalate dehydratase (EC 4.2.1.33). Genes: leuC (SY84_02060, A0A0F7JJ15), leuD (SY84_02050, A0A0F7JMX1), leuC (SY84_03220, A0A0F7JN33), leuD (SY84_03200, A0A0F7JNN7)
  (2R,3S)-3-isopropylmalate = (2S)-2-isopropylmalate [RHEA:32287]
Step 3 of 4: 3-isopropylmalate dehydrogenase (EC 1.1.1.85). Genes: leuB (SY84_03195, A0A0F7JLN9)
  (2R,3S)-3-isopropylmalate + NAD(+) = 4-methyl-2-oxopentanoate + CO2 + NADH [RHEA:32271]
Step 4 of 4: branched-chain-amino-acid transaminase (EC 2.6.1.42). Genes: J2Y00_000367 (A0A0F7JNC0)
  L-isoleucine + 2-oxoglutarate = (S)-3-methyl-2-oxopentanoate + L-glutamate [RHEA:24801]
  L-leucine + 2-oxoglutarate = 4-methyl-2-oxopentanoate + L-glutamate [RHEA:18321]
  L-valine + 2-oxoglutarate = 3-methyl-2-oxobutanoate + L-glutamate [RHEA:24813]

Pathway: L-leucine biosynthesis (amino-acid biosynthesis) in Deinococcus soli (ex Cha et al. 2016).
